choline biosynthesis III

Organism: Zea mays
Source: CornCyc table of 20230103 (computationally predicted pathway/genome database)

Steps:
1. H+ + phosphocholine + CTP => CDP-choline + diphosphate (EC 2.7.7.15; 2.7.7.15-RXN)
   enzyme: CTP:phosphocholine cytidylyltransferase, encoded by Zm00001eb025170, Zm00001eb172180, Zm00001eb233270, Zm00001eb415600
2. a 1,2-diacyl-sn-glycerol + CDP-choline => a phosphatidylcholine + CMP + H+ (EC 2.7.8.2; RXN-5781)
   enzyme: diacylglycerol cholinephosphotransferase, encoded by Zm00001eb230240, Zm00001eb278650, Zm00001eb386530
3. a phosphatidylcholine + H2O => a phosphatidate + choline + H+ (EC 3.1.4.4; PHOSCHOL-RXN)
   enzyme: phosphatidylcholine cholineesterase, encoded by Zm00001eb001370, Zm00001eb019050, Zm00001eb021510, Zm00001eb039780, Zm00001eb097160, Zm00001eb099650, Zm00001eb103990, Zm00001eb104020, Zm00001eb122860, Zm00001eb180150, Zm00001eb180160, Zm00001eb184950, Zm00001eb230280, Zm00001eb230290, Zm00001eb236140, Zm00001eb275030, Zm00001eb283150, Zm00001eb285800, Zm00001eb304640, Zm00001eb331700, Zm00001eb334470, Zm00001eb336760, Zm00001eb337170, Zm00001eb339870, Zm00001eb360410, Zm00001eb386300, Zm00001eb392550, Zm00001eb408170

Genes (35): Zm00001eb025170, Zm00001eb172180, Zm00001eb233270, Zm00001eb415600, Zm00001eb230240, Zm00001eb278650, Zm00001eb386530, Zm00001eb001370, Zm00001eb019050, Zm00001eb021510, Zm00001eb039780, Zm00001eb097160, Zm00001eb099650, Zm00001eb103990, Zm00001eb104020, Zm00001eb122860, Zm00001eb180150, Zm00001eb180160, Zm00001eb184950, Zm00001eb230280, Zm00001eb230290, Zm00001eb236140, Zm00001eb275030, Zm00001eb283150, Zm00001eb285800, Zm00001eb304640, Zm00001eb331700, Zm00001eb334470, Zm00001eb336760, Zm00001eb337170, Zm00001eb339870, Zm00001eb360410, Zm00001eb386300, Zm00001eb392550, Zm00001eb408170

Identifier: PWY-3561
Pathway class: Choline Biosynthesis
Part of: superpathway of choline biosynthesis
Evidence in the reference record: computational

Summary (from the reference record of this pathway):
General information: Choline is a fundamental metabolite in plants because of its contribution to the synthesis of the membrane phospholipid phosphatidylcholine, which accounts for 40 to 60% of lipids in non-plastid plant membranes [PMID 12215503]. Choline is also a precursor for the formation of glycine betaine (glycine betaine biosynthesis III (plants)) in certain plants such as spinach, where this osmoprotectant is accumulated and confers also tolerance to salinity, drought, and other environmental stresses. In addition choline has been recognized as an essential nutrient for humans [PMID 11481443]. The choline biosynthetic pathway enables plants to decouple choline synthesis from lipid metabolism (Kennedy pathway - diacylglycerol and triacylglycerol biosynthesis) and provides them with the metabolic flexibility to adapt to environmental conditions where large and variable amounts of choline are beneficial for survival [PMID 11461929]. Pathway information: The first step in choline biosynthesis is the direct decarboxylation of serine to ethanolamine [PMID 11461929], which is catalyzed by a serine decarboxylase unique to plants [PMID 14634155]. Ethanolamine is widely recognized as the entrance compound to choline biosynthesis. The pathway variant displayed (nucleotide pathway) represents the biosynthetic route as found in diverse plant families. The synthesis of choline from ethanolamine may take place at three parallel pathways, where three consecutive N-methylation steps are carried out either on free-bases, phospho-bases [PMID 10799484], phosphatidyl-bases [PMID 11481443] or a mixture of the latter. The synthesis of intermediates on both the phospho-base and phosphatidyl-base level includes the nucleotide pathway via CDP-phosphoaminoalcohol and the methylation pathway. However, it has been pointed out that the synthesis of phosphatidylethanolamine and phosphatidylcholine is characterized by a high degree of interaction and furcation on the various levels of arising intermediates. Consequently, it has been assumed that the reactions embedded in the nucleotide and methylation pathways may be two characteristics of one overall phosphoaminoalcohol pathway for the formation of phosphatidylcholine in plants. The release of choline from the different pathway levels is also species-specific. Phosphocholine can either be directly dephosphorylated to release choline as observed in spinach [PMID 12232019] or incorporated into phosphatidylcholine with the subsequent release of choline, as in tobacco [PMID 10806254]. The latter reaction has been shown to be specifically catalyzed by phospholipase D (phospholipases) in castor bean [PMID 8051126]. Although a well-defined physiological role of phospholipase D (PLD) still await further research, progress has been made to assign some members of the heterogeneous family of PLD's to distinct cellular functions. The remaining enzymes involved in this pathway, phosphoaminoalcohol cytidylyltransferase and CDP-aminoalcohol phosphotransferase, cover a broader spectrum of substrates. This may be beneficial to process the heterogeneous mixture of possible substrates but it also indicates that the pathway flux is probably controlled more upstream.
